# Phytohormone action > abscisic acid > perception and signalling

Organism: Arabidopsis thaliana
Source: MapMan bin assignment (PLAZA 5.0)

Phytohormone action > abscisic acid > perception and signalling > receptor activities (31):
ABI1 ABI2 AT1G23140 AT1G48590 AT1G66360 AT1G70790 AT1G70810 AT1G73580 AT2G01540 AT5G22090 AT5G37740 C2 EHB1 GTG1 GTG2 HAB1 HAB2 PYL1 PYL10 PYL11 PYL12 PYL13 PYL2 PYL3 PYL4
PYL5 PYL6 PYL7 PYR1 RCAR1 RCAR3

Phytohormone action > abscisic acid > perception and signalling > signal transducer (AIP2) (1):
- AIP2 (RING/U-box superfamily protein)

Phytohormone action > abscisic acid > perception and signalling > signal transducer (RHA2) (2):
- RHA2B (RING-H2 finger protein 2B)
- RHA2A (RING-H2 finger A2A)

Phytohormone action > abscisic acid > perception and signalling > signal transducer (KEG) (1):
KEG

Phytohormone action > abscisic acid > perception and signalling > signal transducer (SDIR1) (1):
- SDIR1 (RING/U-box superfamily protein)

Phytohormone action > abscisic acid > perception and signalling > perception modulator (ABAR) (1):
GUN5

Phytohormone action > abscisic acid > perception and signalling > perception modulator (SOAR) (1):
- AT5G11310 (Pentatricopeptide repeat (PPR) superfamily protein)

Identifier: 11.1.2
Parent bin: Phytohormone action > abscisic acid
Child terms with annotated genes: Phytohormone action > abscisic acid > perception and signalling > receptor activities (31); Phytohormone action > abscisic acid > perception and signalling > signal transducer (AIP2) (1); Phytohormone action > abscisic acid > perception and signalling > signal transducer (RHA2) (2); Phytohormone action > abscisic acid > perception and signalling > signal transducer (KEG) (1); Phytohormone action > abscisic acid > perception and signalling > signal transducer (SDIR1) (1); Phytohormone action > abscisic acid > perception and signalling > perception modulator (ABAR) (1); Phytohormone action > abscisic acid > perception and signalling > perception modulator (SOAR) (1)
